# Protein modification > targeting peptide maturation > endomembrane system

Organism: Brassica oleracea
Source: MapMan bin assignment (PLAZA 5.0)

Protein modification > targeting peptide maturation > endomembrane system > SPC endoplasmic signal peptidase complex (17):
- BolC1t00106H
- BolC1t04823H
- BolC2t11879H
- BolC2t12469H
- BolC3t15040H
- BolC3t16424H
- BolC3t21391H
- BolC3t21394H
- BolC4t22371H
- BolC4t28272H
- BolC5t33819H
- BolC5t34856H
- BolC6t35886H
- BolC6t36595H
- BolC7t44609H
- BolC8t51641H
- BolC9t53503H

Protein modification > targeting peptide maturation > endomembrane system > site-1 protease (S1P) (1):
BolC3t13584H

Protein modification > targeting peptide maturation > endomembrane system > site-2 protease (S2P) (1):
BolC1t01391H

Protein modification > targeting peptide maturation > endomembrane system > signal peptidase (SPP) (11):
- BolC8t47016H
- BolC9t55957H
- BolC4t22052H
- BolC2t11200H
- BolC9t54758H
- BolC7t46407H
- BolC1t00507H
- BolC4t28507H
- BolC7t43877H
- BolC5t28829H
- BolC8t52893H

Protein modification > targeting peptide maturation > endomembrane system > gamma secretase complex (8):
- BolC4t23622H
- BolC4t25605H
- BolC4t25616H
- BolC3t12987H
- BolC9t59563H
- BolC4t23621H
- BolC5t29438H
- BolC3t14452H

Identifier: 18.11.1
Parent bin: Protein modification > targeting peptide maturation
Child terms with annotated genes: Protein modification > targeting peptide maturation > endomembrane system > SPC endoplasmic signal peptidase complex (17); Protein modification > targeting peptide maturation > endomembrane system > site-1 protease (S1P) (1); Protein modification > targeting peptide maturation > endomembrane system > site-2 protease (S2P) (1); Protein modification > targeting peptide maturation > endomembrane system > signal peptidase (SPP) (11); Protein modification > targeting peptide maturation > endomembrane system > gamma secretase complex (8)
